Organism: Schrenkiella parvula
Source: MapMan bin assignment (PLAZA 5.0)

Genes assigned to this bin (2):
- Sp3g01620
- Sp3g01630

MapMan bin: Lipid metabolism > phytosterol biosynthesis > plant sterol pathway > delta7-sterol C-5 desaturase
Identifier: 5.5.1.5
Parent bin: Lipid metabolism > phytosterol biosynthesis > plant sterol pathway
